A KEGG organism pathway
Organism: Ogataea parapolymorpha (Eukaryotes > Fungi > Ascomycetes > Pichiomycetes)
The steps and any description are KEGG's general ones. This genome's genes are matched to them by orthology.

Reaction sequence 1:
Step 1: Palmitoyl-CoA + L-Serine => 3-Dehydrosphinganine. Palmitoyl-CoA + L-Serine <=> 3-Dehydrosphinganine + CoA + CO2 (R01281, EC 2.3.1.50). Catalysed by serine palmitoyltransferase: HPODL_03351, HPODL_03156.
Step 2: 3-Dehydrosphinganine => Sphinganine. Sphinganine + NADP+ <=> 3-Dehydrosphinganine + NADPH + H+ (R02978, EC 1.1.1.102). Catalysed by 3-dehydrosphinganine reductase: HPODL_01235.
Step 3: Sphinganine => Dihydroceramide. Acyl-CoA + Sphinganine <=> CoA + Dihydroceramide (R06517, EC 2.3.1.297). Catalysed by very-long-chain ceramide synthase: HPODL_01318, HPODL_01926.
Step 4: Dihydroceramide => N-Acylsphingosine. Dihydroceramide + 2 Ferrocytochrome b5 + Oxygen + 2 H+ <=> N-Acylsphingosine + 2 Ferricytochrome b5 + 2 H2O (R06519, EC 1.14.19.17). Catalysed by sphingolipid 4-desaturase/C4-monooxygenase: HPODL_03217.

Reaction sequence 2:
Step 1: Sphingosine => Sphingosine 1-phosphate. Sphingosine + ATP <=> Sphingosine 1-phosphate + ADP (R01926, EC 2.7.1.91). Catalysed by sphingosine kinase: HPODL_02198.
Step 2: Sphingosine 1-phosphate => Ethanolamine phosphate. Sphingosine 1-phosphate <=> Ethanolamine phosphate + Hexadecenal (R06516, EC 4.1.2.27). Catalysed by sphinganine-1-phosphate aldolase: HPODL_00811.

Further reactions:
- N-Acylsphingosine => Glucosylceramide. UDP-glucose + N-Acylsphingosine <=> UDP + Glucosylceramide (R01497, EC 2.4.1.80). Catalysed by ceramide glucosyltransferase: HPODL_01447.
- Dihydroceramide => Sphinganine. Dihydroceramide + H2O <=> Fatty acid + Sphinganine (R06518, EC 3.5.1.23). Catalysed by dihydroceramidase: HPODL_03973, HPODL_03974.
- Sphinganine => Sphinganine 1-phosphate. ATP + Sphinganine <=> ADP + Sphinganine 1-phosphate (R02976, EC 2.7.1.91). Catalysed by sphingosine kinase: HPODL_02198.
- Sphinganine 1-phosphate => Ethanolamine phosphate. Sphinganine 1-phosphate <=> Ethanolamine phosphate + Hexadecanal (R02464, EC 4.1.2.27). Catalysed by sphinganine-1-phosphate aldolase: HPODL_00811.
- Sphinganine 1-phosphate => Sphinganine. Sphinganine 1-phosphate + H2O <=> Sphinganine + Orthophosphate (R06520, EC 3.1.3.4, 3.1.3.-). Catalysed by dihydrosphingosine 1-phosphate phosphatase: HPODL_03675.
- Sphinganine => Phytosphingosine. Sphinganine + 2 Ferrocytochrome b5 + Oxygen + 2 H+ <=> Phytosphingosine + 2 Ferricytochrome b5 + H2O (R06525, EC 1.14.18.5). Catalysed by sphinganine C4-monooxygenase: HPODL_04362.
- Phytosphingosine => Phytoceramide. C26-CoA + Phytosphingosine <=> CoA + Phytoceramide (R06527, EC 2.3.1.297). Catalysed by very-long-chain ceramide synthase: HPODL_01318, HPODL_01926.
- Dihydroceramide => Phytoceramide. Dihydroceramide + 2 Ferrocytochrome b5 + Oxygen + 2 H+ <=> Phytoceramide + 2 Ferricytochrome b5 + H2O (R06526, EC 1.14.18.5). Catalysed by sphinganine C4-monooxygenase: HPODL_04362.
- Sphingomyelin => N-Acylsphingosine. Sphingomyelin + H2O <=> N-Acylsphingosine + Choline phosphate (R02541, EC 3.1.4.12). Catalysed by sphingomyelin phosphodiesterase: HPODL_00872; sphingomyelin phosphodiesterase 2: HPODL_02826.

Name of this pathway: Sphingolipid metabolism - Ogataea parapolymorpha
KEGG pathway opa00600
Class: Metabolism > Lipid metabolism

Modules complete in this genome:
- Sphingosine degradation (M00100)
- Ceramide biosynthesis (M00094)
